Glycerolipid metabolism in Corythaeola cristata

Class: Lipid metabolism. Proteins placed by automatic annotation (unreviewed entries).

Member: diacylglycerol kinase (ATP) (EC 2.7.1.107). Genes: Dgkd_0 (CORCRI_R03818, A0A851LBI5), Dgkd_1 (CORCRI_R01840, A0A851LW93)
  a 1,2-diacyl-sn-glycerol + ATP = a 1,2-diacyl-sn-glycero-3-phosphate + ADP + H(+) [RHEA:10272]
  1,2-di-(9Z-octadecenoyl)-sn-glycerol + ATP = 1,2-di-(9Z-octadecenoyl)-sn-glycero-3-phosphate + ADP + H(+) [RHEA:40327]
Member: diacylglycerol kinase (ATP) (EC 2.7.1.107); alkylglycerol kinase (EC 2.7.1.93). Genes: Dgkz (CORCRI_R04208, A0A851LJR0)
  a 1,2-diacyl-sn-glycerol + ATP = a 1,2-diacyl-sn-glycero-3-phosphate + ADP + H(+) [RHEA:10272]
  1,2-di-(9Z-octadecenoyl)-sn-glycerol + ATP = 1,2-di-(9Z-octadecenoyl)-sn-glycero-3-phosphate + ADP + H(+) [RHEA:40327]
  1-octadecanoyl-2-(5Z,8Z,11Z,14Z-eicosatetraenoyl)-sn-glycerol + ATP = 1-octadecanoyl-2-(5Z,8Z,11Z,14Z-eicosatetraenoyl)-sn-glycero-3-phosphate + ADP + H(+) [RHEA:40323]
  1,2-didecanoyl-sn-glycerol + ATP = 1,2-didecanoyl-sn-glycero-3-phosphate + ADP + H(+) [RHEA:43428]
  1-O-alkyl-2-acyl-sn-glycerol + ATP = 1-O-alkyl-2-acyl-sn-glycero-3-phosphate + ADP + H(+) [RHEA:44072]
  a 1-O-alkyl-sn-glycerol + ATP = a 1-O-alkyl-sn-glycero-3-phosphate + ADP + H(+) [RHEA:16937]
  1-O-hexadecyl-2-acetyl-sn-glycerol + ATP = 1-O-hexadecyl-2-acetyl-sn-glycero-3-phosphate + ADP + H(+) [RHEA:41676]
  1-O-hexadecyl-sn-glycerol + ATP = 1-O-hexadecyl-sn-glycero-3-phosphate + ADP + H(+) [RHEA:41672]
  1-O-hexadecyl-2-(5Z,8Z,11Z,14Z-eicosatetraenoyl)-sn-glycerol + ATP = 1-O-hexadecyl-2-(5Z,8Z,11Z,14Z-eicosatetraenoyl)-sn-glycero-3-phosphate + ADP + H(+) [RHEA:40403]
  1-hexadecanoyl-2-(9Z-octadecenoyl)-sn-glycerol + ATP = 1-hexadecanoyl-2-(9Z-octadecenoyl)-sn-glycero-3-phosphate + ADP + H(+) [RHEA:43416]
  1-O-hexadecyl-2-(9Z-octadecenoyl)-sn-glycerol + ATP = 1-O-hexadecyl-2-(9Z-octadecenoyl)-sn-glycero-3-phosphate + ADP + H(+) [RHEA:40407]
  1-hexadecanoyl-2-(5Z,8Z,11Z,14Z-eicosatetraenoyl)-sn-glycerol + ATP = 1-hexadecanoyl-2-(5Z,8Z,11Z,14Z-eicosatetraenoyl)-sn-glycero-3-phosphate + ADP + H(+) [RHEA:40335]
  1-eicosanoyl-2-(5Z,8Z,11Z,14Z)-eicosatetraenoyl-sn-glycerol + ATP = 1-eicosanoyl-2-(5Z,8Z,11Z,14Z)-eicosatetraenoyl-sn-glycero-3-phosphate + ADP + H(+) [RHEA:40331]
  1,2-di-(5Z,8Z,11Z,14Z)-eicosatetraenoyl-sn-glycerol + ATP = 1,2-di-(5Z,8Z,11Z,14Z)-eicosatetraenoyl-sn-glycero-3-phosphate + ADP + H(+) [RHEA:40351]
  1,2-ditetradecanoyl-sn-glycerol + ATP = 1,2-ditetradecanoyl-sn-glycero-3-phosphate + ADP + H(+) [RHEA:43444]
  1-octadecanoyl-2-(9Z-octadecenoyl)-sn-glycerol + ATP = 1-octadecanoyl-2-(9Z-octadecenoyl)-sn-glycero-3-phosphate + ADP + H(+) [RHEA:43424]
  1-(9Z-octadecenoyl)-2-hexadecanoyl-sn-glycerol + ATP = 1-(9Z)-octadecenoyl-2-hexadecanoyl-sn-glycero-3-phosphate + ADP + H(+) [RHEA:43420]
  1-octadecanoyl-2-(4Z,7Z,10Z,13Z,16Z,19Z-docosahexaenoyl)-sn-glycerol + ATP = 1-octadecanoyl-2-(4Z,7Z,10Z,13Z,16Z,19Z-docosahexaenoyl)-sn-glycero-3-phosphate + ADP + H(+) [RHEA:40359]
Member: diacylglycerol kinase (ATP) (EC 2.7.1.107). Genes: Dgke (CORCRI_R09228, A0A851L320)
  1,2-di-(9Z-octadecenoyl)-sn-glycerol + ATP = 1,2-di-(9Z-octadecenoyl)-sn-glycero-3-phosphate + ADP + H(+) [RHEA:40327]
  a 1,2-diacyl-sn-glycerol + ATP = a 1,2-diacyl-sn-glycero-3-phosphate + ADP + H(+) [RHEA:10272]
Member: diacylglycerol kinase (ATP) (EC 2.7.1.107); acylglycerol kinase (EC 2.7.1.94); ceramide kinase (EC 2.7.1.138). Genes: Agk (CORCRI_R10137, A0A851L7F0)
  1,2-di-(9Z-octadecenoyl)-sn-glycerol + ATP = 1,2-di-(9Z-octadecenoyl)-sn-glycero-3-phosphate + ADP + H(+) [RHEA:40327]
  a 1,2-diacyl-sn-glycerol + ATP = a 1,2-diacyl-sn-glycero-3-phosphate + ADP + H(+) [RHEA:10272]
  a 1-acyl-sn-glycerol + ATP = a 1-acyl-sn-glycero-3-phosphate + ADP + H(+) [RHEA:33747]
  1-(5Z,8Z,11Z,14Z-eicosatetraenoyl)-sn-glycerol + ATP = 1-(5Z,8Z,11Z,14Z-eicosatetraenoyl)-sn-glycero-3-phosphate + ADP + H(+) [RHEA:43328]
  a monoacylglycerol + ATP = a monoacyl-sn-glycero-3-phosphate + ADP + H(+) [RHEA:19293]
  a 2-acylglycerol + ATP = a 2-acyl-sn-glycerol 3-phosphate + ADP + H(+) [RHEA:39847]
  an N-acylsphing-4-enine + ATP = an N-acylsphing-4-enine 1-phosphate + ADP + H(+) [RHEA:17929]
  1-hexadecanoyl-sn-glycerol + ATP = 1-hexadecanoyl-sn-glycero-3-phosphate + ADP + H(+) [RHEA:43308]
  N-(hexanoyl)sphing-4-enine + ATP = N-hexanoylsphing-4-enine 1-phosphate + ADP + H(+) [RHEA:43312]
  2-(5Z,8Z,11Z,14Z-eicosatetraenoyl)-glycerol + ATP = 2-(5Z,8Z,11Z,14Z-eicosatetraenoyl)-sn-glycero-3-phosphate + ADP + H(+) [RHEA:43316]
  1-(9Z-octadecenoyl)-sn-glycerol + ATP = 1-(9Z-octadecenoyl)-sn-glycero-3-phosphate + ADP + H(+) [RHEA:41079]
